Pathway: Base excision repair - Nitrogeniibacter mangrovi
KEGG pathway azq03410
Organism: Nitrogeniibacter mangrovi (Prokaryotes > Bacteria > Betaproteobacteria > Nitrogeniibacter)
Genes are placed on KEGG's reference pathway by orthology. The organism may not use every step.
Class: Genetic Information Processing > Replication and repair

Genes:
  nth (G3580_11110): endonuclease III [K10773; EC 3.2.2.-, 4.2.99.18]
  G3580_19650: single-strand selective monofunctional uracil-DNA glycosylase [K10800; EC 3.2.2.-]
  mutY (G3580_01560): A/G-specific adenine glycosylase [K03575; EC 3.2.2.31]
  mutM (G3580_15395): bifunctional DNA-formamidopyrimidine glycosylase/DNA-(apurinic or apyrimidinic site) lyase [K10563; EC 3.2.2.23, 4.2.99.18]
  alkA (G3580_14085): DNA-3-methyladenine glycosylase 2 [K13529; EC 3.2.2.21]
  G3580_09125: DNA-3-methyladenine glycosylase I [K01246; EC 3.2.2.20]
  G3580_19510: hypothetical protein [K21929; EC 3.2.2.27]
  G3580_07650: uracil-DNA glycosylase [K21929; EC 3.2.2.27]
  xth (G3580_01685): exodeoxyribonuclease III [K01142; EC 3.1.11.2]
  xth (G3580_05575): exodeoxyribonuclease III [K01142; EC 3.1.11.2]
  polA (G3580_02785): DNA polymerase I [K02335; EC 2.7.7.7]
  recJ (G3580_09490): single-stranded-DNA-specific exonuclease RecJ [K07462; EC 3.1.-.-]
  ligA (G3580_10515): NAD-dependent DNA ligase LigA [K01972; EC 6.5.1.2]
